Organism: Homo sapiens

Predicted complexes listed under this subunit:
1. [this subunit], OR13C3 [hu.MAP3]
2. [this subunit], TMEM237 [hu.MAP2]
3. [this subunit], ARL17A, TMEM74 [hu.MAP3]
4. [this subunit], OR13C3, TMEM74 [hu.MAP3]
5. [this subunit], BPIFB1, TMEM237, BPIFA1 [hu.MAP]

Subunit: EPX